# Protein translocation > chloroplast > thylakoid membrane SRP insertion system > SRP receptor protein (cpFtsY)

Organism: Carpinus fangiana
Source: MapMan bin assignment (PLAZA 5.0)

Genes assigned to this bin (1):
- Cfa004204

Identifier: 23.1.7.4
Parent bin: Protein translocation > chloroplast > thylakoid membrane SRP insertion system
